# Cell division > cell cycle organisation > chromosome segregation > kinetochore proteins > NDC80 outer kinetochore complex > component MUN/SPC24

Organism: Manihot esculenta
Source: MapMan bin assignment (MapMan store resource 540)

Genes assigned to this bin (2):
- manes.09g110000
- manes.09g110100

Identifier: 13.2.3.3.2.4
Parent bin: Cell division > cell cycle organisation > chromosome segregation > kinetochore proteins > NDC80 outer kinetochore complex
